Ribosome 50S subunit in Parasedimentitalea marina W43

Genome GCF_004006175.1 (Alphaproteobacteria); 33 of 33 orthologous groups present.

- RplA, Ribosomal protein L1 (COG0081): EBB79_RS17680 (WP_127750157.1, 232 aa)
- RplB, Ribosomal protein L2 (COG0090): EBB79_RS01265 (WP_127747103.1, 280 aa)
- RplC, Ribosomal protein L3 (COG0087): EBB79_RS01230 (WP_127747096.1, 241 aa)
- RplD, Ribosomal protein L4 (COG0088): EBB79_RS01235 (WP_127747097.1, 205 aa)
- RplE, Ribosomal protein L5 (COG0094): EBB79_RS01335 (WP_127747115.1, 187 aa)
- RplF, Ribosomal protein L6P/L9E (COG0097): EBB79_RS01350 (WP_127747118.1, 177 aa)
- RplI, Ribosomal protein L9 (COG0359): EBB79_RS12155 (WP_127749139.1, 199 aa)
- RplJ, Ribosomal protein L10 (COG0244): EBB79_RS17675 (WP_127751053.1, 172 aa)
- RplK, Ribosomal protein L11 (COG0080): EBB79_RS17685 (WP_127750158.1, 141 aa)
- RplL, Ribosomal protein L7/L12 (COG0222): EBB79_RS17670 (WP_127750156.1, 123 aa)
- RplM, Ribosomal protein L13 (COG0102): EBB79_RS10735 (WP_127748889.1, 152 aa)
- RplN, Ribosomal protein L14 (COG0093): EBB79_RS01325 (WP_127747113.1, 122 aa)
- RplO, Ribosomal protein L15 (COG0200): EBB79_RS01400 (WP_127747128.1, 157 aa)
- RplP, Ribosomal protein L16/L10AE (COG0197): EBB79_RS01285 (WP_127747107.1, 137 aa)
- RplQ, Ribosomal protein L17 (COG0203): EBB79_RS01435 (WP_127747135.1, 140 aa)
- RplR, Ribosomal protein L18 (COG0256): EBB79_RS01355 (WP_127747119.1, 119 aa)
- RplS, Ribosomal protein L19 (COG0335): EBB79_RS00780 (WP_127747013.1, 124 aa)
- RplT, Ribosomal protein L20 (COG0292): EBB79_RS18125 (WP_127750233.1, 121 aa)
- RplU, Ribosomal protein L21 (COG0261): EBB79_RS10340 (WP_127748816.1, 190 aa)
- RplV, Ribosomal protein L22 (COG0091): EBB79_RS01275 (WP_127747105.1, 126 aa)
- RplW, Ribosomal protein L23 (COG0089): EBB79_RS01240 (WP_127747098.1, 98 aa)
- RplX, Ribosomal protein L24 (COG0198): EBB79_RS01330 (WP_127747114.1, 103 aa)
- RplY, Ribosomal protein L25 (general stress protein Ctc) (COG1825): EBB79_RS16220 (WP_127749861.1, 211 aa)
- RpmA, Ribosomal protein L27 (COG0211): EBB79_RS10345 (WP_127748817.1, 89 aa), EBB79_RS17660 (WP_127750154.1, 1414 aa)
- RpmB, Ribosomal protein L28 (COG0227): EBB79_RS15385 (WP_127749714.1, 97 aa)
- RpmC, Ribosomal protein L29 (COG0255): EBB79_RS01315 (WP_127747112.1, 66 aa)
- RpmD, Ribosomal protein L30/L7E (COG1841): EBB79_RS01365 (WP_127747121.1, 62 aa)
- RpmE, Ribosomal protein L31 (COG0254): EBB79_RS00775 (WP_127747012.1, 73 aa)
- RpmF, Ribosomal protein L32 (COG0333): EBB79_RS09305 (WP_127748644.1, 66 aa)
- RpmG, Ribosomal protein L33 (COG0267): EBB79_RS13840 (WP_127749433.1, 55 aa)
- RpmH, Ribosomal protein L34 (COG0230): EBB79_RS01560 (WP_127747158.1, 44 aa)
- RpmI, Ribosomal protein L35 (COG0291): EBB79_RS18130 (WP_127750234.1, 66 aa)
- RpmJ, Ribosomal protein L36 (COG0257): EBB79_RS18830 (WP_008205324.1, 41 aa)
